A KEGG organism pathway
Organism: Vibrio astriarenae (Prokaryotes > Bacteria > other Gammaproteobacteria > Vibrio)
Genes are placed on KEGG's reference pathway by orthology. The organism may not use every step.

Reaction sequence 1:
Step 1: L-Glutamine => Carbamoyl phosphate. 2 ATP + L-Glutamine + HCO3- + H2O <=> 2 ADP + Orthophosphate + L-Glutamate + Carbamoyl phosphate (R00575, EC 6.3.5.5). Catalysed by carbamoyl-phosphate synthase large subunit: carB (GT360_02910); carbamoyl-phosphate synthase small subunit: carA (GT360_02905).
Step 2: Carbamoyl phosphate => N-Carbamoyl-L-aspartate. Carbamoyl phosphate + L-Aspartate <=> Orthophosphate + N-Carbamoyl-L-aspartate (R01397, EC 2.1.3.2). Catalysed by aspartate carbamoyltransferase catalytic subunit: pyrB (GT360_02320); aspartate carbamoyltransferase regulatory subunit: GT360_02315.
Step 3: N-Carbamoyl-L-aspartate <=> (S)-Dihydroorotate. (S)-Dihydroorotate + H2O <=> N-Carbamoyl-L-aspartate (R01993, EC 3.5.2.3). Catalysed by dihydroorotase: pyrC (GT360_17350).
Step 4: (S)-Dihydroorotate <=> Orotate. (S)-Dihydroorotate + Quinone <=> Orotate + Hydroquinone (R01868, EC 1.3.5.2). Catalysed by dihydroorotate dehydrogenase: pyrD (GT360_07120).
Step 5: Orotate + 5-Phospho-alpha-D-ribose 1-diphosphate <=> Orotidine 5'-phosphate. Orotidine 5'-phosphate + Diphosphate <=> Orotate + 5-Phospho-alpha-D-ribose 1-diphosphate (R01870, EC 2.4.2.10). Catalysed by orotate phosphoribosyltransferase: pyrE (GT360_01085).
Step 6: Orotidine 5'-phosphate => UMP. Orotidine 5'-phosphate <=> UMP + CO2 (R00965, EC 4.1.1.23). Catalysed by orotidine-5'-phosphate decarboxylase: pyrF (GT360_19765).

Reaction sequence 2:
Step 1: UMP <=> UDP. ATP + UMP <=> ADP + UDP (R00158, EC 2.7.4.22). Catalysed by uridylate kinase: pyrH (GT360_10900).
Step 2: UDP <=> UTP. ATP + UDP <=> ADP + UTP (R00156, EC 2.7.4.6). Catalysed by nucleoside-diphosphate kinase: GT360_03190.
Step 3: UTP => CTP. ATP + UTP + Ammonia <=> ADP + Orthophosphate + CTP (R00571, EC 6.3.4.2). Catalysed by CTP synthase: GT360_02630. Alternatively: ATP + UTP + L-Glutamine + H2O <=> ADP + Orthophosphate + CTP + L-Glutamate (R00573, EC 6.3.4.2). Catalysed by CTP synthase: GT360_02630.
Step 4: CTP <=> CDP. ATP + CDP <=> ADP + CTP (R00570, EC 2.7.4.6). Catalysed by nucleoside-diphosphate kinase: GT360_03190.

Reaction sequence 3:
Step 1: ADP => dADP. dADP + Thioredoxin disulfide + H2O <=> Thioredoxin + ADP (R02017, EC 1.17.4.1). Catalysed by ribonucleoside-diphosphate reductase alpha chain: nrdA (GT360_07710); ribonucleoside-diphosphate reductase beta chain: nrdB (GT360_07715).
Step 2: dADP => dATP. ATP + dADP <=> ADP + dATP (R01137, EC 2.7.4.6). Catalysed by nucleoside-diphosphate kinase: GT360_03190.
Step 3: New starting compound: GDP => dGDP. dGDP + Thioredoxin disulfide + H2O <=> GDP + Thioredoxin (R02019, EC 1.17.4.1). Catalysed by ribonucleoside-diphosphate reductase alpha chain: nrdA; ribonucleoside-diphosphate reductase beta chain: nrdB.
Step 4: dGDP => dGTP. ATP + dGDP <=> ADP + dGTP (R01857, EC 2.7.4.6). Catalysed by nucleoside-diphosphate kinase: GT360_03190.
Step 5: New starting compound: CDP => dCDP. dCDP + Thioredoxin disulfide + H2O <=> Thioredoxin + CDP (R02024, EC 1.17.4.1). Catalysed by ribonucleoside-diphosphate reductase alpha chain: nrdA; ribonucleoside-diphosphate reductase beta chain: nrdB.
Step 6: dCDP <=> dCTP. ATP + dCDP <=> ADP + dCTP (R02326, EC 2.7.4.6). Catalysed by nucleoside-diphosphate kinase: GT360_03190.
Step 7: New starting compound: UDP => dUDP. dUDP + Thioredoxin disulfide + H2O <=> Thioredoxin + UDP (R02018, EC 1.17.4.1). Catalysed by ribonucleoside-diphosphate reductase alpha chain: nrdA; ribonucleoside-diphosphate reductase beta chain: nrdB.
Step 8: dUDP <=> dUTP. ATP + dUDP <=> ADP + dUTP (R02331, EC 2.7.4.6). Catalysed by nucleoside-diphosphate kinase: GT360_03190.

Reaction sequence 4 (genes listed for only part of it):
Step 1: UDP => dUDP. Reaction R02018 (nrdA, nrdB), as in step 7 of reaction sequence 3.
Step 2: dUDP <=> dUTP. Reaction R02331 (GT360_03190), as in step 8 of reaction sequence 3.
Step 3: dUTP => dUMP. Reaction R02100. No gene is listed for this step.
Step 4: dUMP => dTMP. dUMP + 5,10-Methylenetetrahydrofolate <=> Dihydrofolate + dTMP (R02101, EC 2.1.1.45). Catalysed by thymidylate synthase: GT360_11445, GT360_12430.
Step 5: dTMP => dTDP. ATP + dTMP <=> ADP + dTDP (R02094, EC 2.7.4.9). Catalysed by dTMP kinase: GT360_04830.
Step 6: dTDP <=> dTTP. ATP + dTDP <=> ADP + dTTP (R02093, EC 2.7.4.6). Catalysed by nucleoside-diphosphate kinase: GT360_03190.

Further reactions:
Uracil => UMP. UMP + Diphosphate <=> Uracil + 5-Phospho-alpha-D-ribose 1-diphosphate (R00966, EC 2.4.2.9). Catalysed by uracil phosphoribosyltransferase: upp (GT360_10735).
UMP => Uridine. UMP + H2O <=> Uridine + Orthophosphate (R00963, EC 3.1.3.5). Catalysed by 5'-nucleotidase: GT360_07880, GT360_19925; 5'/3'-nucleotidase: surE (GT360_12350); 5'-nucleotidase / UDP-sugar diphosphatase: ushA (GT360_04230).
Uridine => UMP. ATP + Uridine <=> ADP + UMP (R00964, EC 2.7.1.48). Catalysed by uridine kinase: GT360_10155.
UMP => Uracil. UMP + H2O <=> Uracil + D-Ribose 5-phosphate (R12955, EC 3.2.2.10). Catalysed by pyrimidine/purine-5'-nucleotide nucleosidase: GT360_03770.
Uridine => UMP. UTP + Uridine <=> UDP + UMP (R00967). Catalysed by uridine kinase: GT360_10155.
Uridine => UMP. GTP + Uridine <=> GDP + UMP (R00968, EC 2.7.1.48). Catalysed by uridine kinase: GT360_10155.
Uridine => UMP. ITP + Uridine <=> IDP + UMP (R00970). Catalysed by uridine kinase: GT360_10155.
Uridine <=> Uracil. Uridine + Orthophosphate <=> Uracil + alpha-D-Ribose 1-phosphate (R01876, EC 2.4.2.2, 2.4.2.3). Catalysed by uridine phosphorylase: GT360_10175; purine/pyrimidine-nucleoside phosphorylase: GT360_21065.
Uridine => UMP. dGTP + Uridine <=> dGDP + UMP (R01880). Catalysed by uridine kinase: GT360_10155.
Uridine => UMP. dTTP + Uridine <=> dTDP + UMP (R02097). Catalysed by uridine kinase: GT360_10155.
Uridine => UMP. dCTP + Uridine <=> dCDP + UMP (R02327). Catalysed by uridine kinase: GT360_10155.
Uridine => UMP. dUTP + Uridine <=> dUDP + UMP (R02332). Catalysed by uridine kinase: GT360_10155.
dUMP => dUDP. ATP + dUMP <=> ADP + dUDP (R02098, EC 2.7.4.9). Catalysed by dTMP kinase: GT360_04830.
dUMP => Deoxyuridine. dUMP + H2O <=> Deoxyuridine + Orthophosphate (R02102, EC 3.1.3.5, 3.1.3.89). Catalysed by 5'-nucleotidase: GT360_07880, GT360_19925; 5'/3'-nucleotidase: surE; 5'-deoxynucleotidase: GT360_04865; 5'-nucleotidase / UDP-sugar diphosphatase: ushA.
Deoxyuridine => dUMP. ATP + Deoxyuridine <=> ADP + dUMP (R02099, EC 2.7.1.21). Catalysed by thymidine kinase: GT360_14605.
Deoxyuridine <=> Uracil. Deoxyuridine + Orthophosphate <=> Uracil + 2-Deoxy-D-ribose 1-phosphate (R02484, EC 2.4.2.3, 2.4.2.4). Catalysed by uridine phosphorylase: GT360_10175; thymidine phosphorylase: deoA (GT360_11620).
dTMP => Thymidine. dTMP + H2O <=> Thymidine + Orthophosphate (R01569, EC 3.1.3.5, 3.1.3.89). Catalysed by 5'-nucleotidase: GT360_07880, GT360_19925; 5'/3'-nucleotidase: surE; 5'-deoxynucleotidase: GT360_04865; 5'-nucleotidase / UDP-sugar diphosphatase: ushA.
Thymidine => dTMP. ATP + Thymidine <=> ADP + dTMP (R01567, EC 2.7.1.21). Catalysed by thymidine kinase: GT360_14605.
dTMP => Thymine. dTMP + H2O <=> Thymine + 2-Deoxy-D-ribose 1-phosphate (R12956, EC 3.2.2.10). Catalysed by pyrimidine/purine-5'-nucleotide nucleosidase: GT360_03770.
Thymidine <=> Thymine + 2-Deoxy-D-ribose 1-phosphate. Thymidine + Orthophosphate <=> Thymine + 2-Deoxy-D-ribose 1-phosphate (R01570, EC 2.4.2.2, 2.4.2.4). Catalysed by thymidine phosphorylase: deoA; purine/pyrimidine-nucleoside phosphorylase: GT360_21065.
dTTP => dTMP. dTTP + H2O <=> dTMP + Diphosphate (R11323, EC 3.6.1.9, 3.6.1.-). Catalysed by nucleoside triphosphate diphosphatase: mazG (GT360_02625); nucleoside triphosphate pyrophosphatase: GT360_12595.
UTP => UMP. UTP + H2O <=> UMP + Diphosphate (R00662, EC 3.6.1.9, 3.6.1.-). Catalysed by nucleoside triphosphate diphosphatase: mazG; nucleoside triphosphate pyrophosphatase: GT360_12595; UTP pyrophosphatase: GT360_05785.
UTP => dUTP. UTP + Formate <=> dUTP + CO2 + H2O (R11635, EC 1.1.98.6). Catalysed by ribonucleoside-triphosphate reductase (formate): nrdD (GT360_21475).
CTP => CMP. CTP + H2O <=> CMP + Diphosphate (R00515, EC 3.6.1.9, 3.6.1.-). Catalysed by nucleoside triphosphate diphosphatase: mazG; nucleoside triphosphate pyrophosphatase: GT360_12595.
CMP => Cytosine. CMP + H2O <=> Cytosine + D-Ribose 5-phosphate (R00510, EC 3.2.2.10). Catalysed by pyrimidine/purine-5'-nucleotide nucleosidase: GT360_03770.
Cytosine => Uracil. Cytosine + H2O <=> Uracil + Ammonia (R00974, EC 3.5.4.1). Catalysed by cytosine/creatinine deaminase: codA (GT360_20940).
Cytosine <=> Cytidine. Cytidine + Orthophosphate <=> Cytosine + alpha-D-Ribose 1-phosphate (R02296, EC 2.4.2.2). Catalysed by purine/pyrimidine-nucleoside phosphorylase: GT360_21065.
Cytidine => CMP. ATP + Cytidine <=> ADP + CMP (R00513, EC 2.7.1.48). Catalysed by uridine kinase: GT360_10155.
CMP => Cytidine. CMP + H2O <=> Cytidine + Orthophosphate (R00511, EC 3.1.3.5). Catalysed by 5'-nucleotidase: GT360_07880, GT360_19925; 5'/3'-nucleotidase: surE; 5'-nucleotidase / UDP-sugar diphosphatase: ushA.
Cytidine => CMP. UTP + Cytidine <=> UDP + CMP (R00516). Catalysed by uridine kinase: GT360_10155.
CMP <=> CDP. ATP + CMP <=> ADP + CDP (R00512, EC 2.7.4.25). Catalysed by CMP/dCMP kinase: GT360_19790.
dCMP => dUMP. dCMP + H2O <=> dUMP + Ammonia (R01663, EC 3.5.4.12). Catalysed by dCMP deaminase: GT360_21120.
dCMP => Deoxycytidine. dCMP + H2O <=> Deoxycytidine + Orthophosphate (R01664, EC 3.1.3.5, 3.1.3.89). Catalysed by 5'-nucleotidase: GT360_07880, GT360_19925; 5'/3'-nucleotidase: surE; 5'-deoxynucleotidase: GT360_04865; 5'-nucleotidase / UDP-sugar diphosphatase: ushA.
dCMP <=> dCDP. ATP + dCMP <=> ADP + dCDP (R01665, EC 2.7.4.25). Catalysed by CMP/dCMP kinase: GT360_19790.
2'-Deoxy-5-hydroxymethylcytidine-5'-diphosphate => 2'-Deoxy-5-hydroxymethylcytidine-5'-triphosphate. 2'-Deoxy-5-hydroxymethylcytidine-5'-diphosphate + ATP <=> 2'-Deoxy-5-hydroxymethylcytidine-5'-triphosphate + ADP (R00139, EC 2.7.4.6). Catalysed by nucleoside-diphosphate kinase: GT360_03190.
Deoxycytidine => Deoxyuridine. Deoxycytidine + H2O <=> Deoxyuridine + Ammonia (R02485, EC 3.5.4.5). Catalysed by cytidine deaminase: cdd (GT360_07605).
Cytidine => CMP. GTP + Cytidine <=> GDP + CMP (R00517, EC 2.7.1.48). Catalysed by uridine kinase: GT360_10155.
Cytidine => CMP. dATP + Cytidine <=> dADP + CMP (R01548). Catalysed by uridine kinase: GT360_10155.
Cytidine => Uridine. Cytidine + H2O <=> Uridine + Ammonia (R01878, EC 3.5.4.5). Catalysed by cytidine deaminase: cdd.
Cytidine => CMP. dGTP + Cytidine <=> dGDP + CMP (R02091). Catalysed by uridine kinase: GT360_10155.
Cytidine => CMP. dCTP + Cytidine <=> dCDP + CMP (R02371). Catalysed by uridine kinase: GT360_10155.
Cytidine => CMP. dUTP + Cytidine <=> dUDP + CMP (R02372). Catalysed by uridine kinase: GT360_10155.
CTP => dCTP. CTP + Formate <=> dCTP + CO2 + H2O (R11636, EC 1.1.98.6). Catalysed by ribonucleoside-triphosphate reductase (formate): nrdD.
5-Methylcytosine => Thymine. 5-Methylcytosine + H2O <=> Thymine + Ammonia (R01411, EC 3.5.4.1). Catalysed by cytosine/creatinine deaminase: codA.
2',3'-Cyclic UMP => 3'-UMP. 2',3'-Cyclic UMP + H2O <=> 3'-UMP (R03538, EC 3.1.4.16). Catalysed by 2',3'-cyclic-nucleotide 2'-phosphodiesterase / 3'-nucleotidase: GT360_01790, GT360_03895, GT360_05450, GT360_05800.
3'-UMP => Uridine. 3'-UMP + H2O <=> Uridine + Orthophosphate (R01877, EC 3.1.3.6). Catalysed by 2',3'-cyclic-nucleotide 2'-phosphodiesterase / 3'-nucleotidase: GT360_01790, GT360_03895, GT360_05450, GT360_05800; 5'/3'-nucleotidase: surE.
2',3'-Cyclic CMP => 3'-CMP. 2',3'-Cyclic CMP + H2O <=> 3'-CMP (R03929, EC 3.1.4.16). Catalysed by 2',3'-cyclic-nucleotide 2'-phosphodiesterase / 3'-nucleotidase: GT360_01790, GT360_03895, GT360_05450, GT360_05800.
3'-CMP => Cytidine. 3'-CMP + H2O <=> Cytidine + Orthophosphate (R02370, EC 3.1.3.6). Catalysed by 2',3'-cyclic-nucleotide 2'-phosphodiesterase / 3'-nucleotidase: GT360_01790, GT360_03895, GT360_05450, GT360_05800; 5'/3'-nucleotidase: surE.

The pathway described above: Pyrimidine metabolism - Vibrio astriarenae
KEGG pathway vas00240
Class: Metabolism > Nucleotide metabolism

Modules complete in this genome:
De novo pyrimidine biosynthesis, glutamine (+ PRPP) => UMP (M00051)
Pyrimidine ribonucleotide biosynthesis, UMP => UDP/UTP,CDP/CTP (M00052)
Deoxyribonucleotide biosynthesis, ADP/GDP/CDP/UDP => dATP/dGTP/dCTP/dUTP (M00053)
